FMN biosynthesis in Neisseria wadsworthii 9715

Class: Cofactor biosynthesis. Proteins placed by automatic annotation (unreviewed entries).

Sub-pathway: FMN from riboflavin (ATP route)
Step 1 of 1: riboflavin kinase (EC 2.7.1.26); FAD synthase (EC 2.7.7.2). Genes: ribF (HMPREF9370_0896, G4CP87)
  riboflavin + ATP = FMN + ADP + H(+) [RHEA:14357]
  FMN + ATP + H(+) = FAD + diphosphate [RHEA:17237]
